1-deoxy-D-xylulose 5-phosphate biosynthesis in Bifidobacterium goeldii

Class: Metabolic intermediate biosynthesis. Proteins placed by automatic annotation (unreviewed entries).

Other members. Genes: D2E25_1040 (A0A430FJR2)
